ATP-dependent chromatin remodeling - Anoplophora glabripennis (Asian longhorned beetle)
KEGG pathway agb03082
Organism: Anoplophora glabripennis (Asian longhorned beetle) (Eukaryotes > Animals > Insects > Coleoptera)
The steps and any description are KEGG's general ones. This genome's genes are matched to them by orthology.
Class: Genetic Information Processing > Chromosome

Genes:
* 108912263: chromatin-remodeling complex ATPase chain Iswi [K11654; EC 5.6.2.-]
* Acf (108916100): bromodomain adjacent to zinc finger domain protein 1A isoform X1 [K11655]
* 108912667: bromodomain adjacent to zinc finger domain protein 2B isoform X1 [K26167]
* Chrac-16 (108910356): chromatin accessibility complex protein 1 [K11656]
* Chrac-14 (108913762): DNA polymerase epsilon subunit 3 [K02326; EC 2.7.7.7]
* 108906107: remodeling and spacing factor 1 [K11657]
* E(bx) (108911058): nucleosome-remodeling factor subunit NURF301 isoform X1 [K11728]
* Caf1-55 (108914359): probable histone-binding protein Caf1 [K10752]
* 108908918: chromatin complexes subunit BAP18 [K23406]
* Nurf-38 (108910931): inorganic pyrophosphatase isoform X1 [K11726; EC 3.6.1.1]
* dikar (108915659): uncharacterized protein LOC108915659 [K25830]
* Mi-2 (108911063): chromodomain-helicase-DNA-binding protein Mi-2 homolog isoform X1 [K11643; EC 5.6.2.-]
* HDAC1 (108914206): histone deacetylase Rpd3 isoform X1 [K06067; EC 3.5.1.98]
* 108903718: methyl-CpG-binding domain protein 2-like [K11590]
* 108904467: methyl-CpG-binding domain protein 2-like [K11590]
* MTA1-like (108903908): metastasis-associated protein MTA3 [K11660]
* simj (108908132): transcriptional repressor p66-alpha isoform X1 [K23194]
* CDK2AP1 (108915493): cyclin-dependent kinase 2-associated protein 1 [K26454]
* 108904309: ATP-dependent helicase brm isoform X1 [K11647; EC 5.6.2.-]
* 108904317: ATP-dependent helicase brm [K11647; EC 5.6.2.-]
* Snr1 (108916866): SWI/SNF-related matrix-associated actin-dependent regulator of chromatin subfamily B member 1 [K11648]
* mor (108916893): SWI/SNF complex subunit SMARCC2 [K11649]
* Bap60 (108904929): brahma-associated protein of 60 kDa [K11650]
* Bap111 (108908332): pollen-specific leucine-rich repeat extensin-like protein 1 isoform X1 [K11651]
* 108903448: actin, cytoplasmic A3a [K05692]
* 108908261: actin, muscle-like [K05692]
* 108909424: actin-3-like [K05692]
* 108915778: actin, muscle [K05692]
* 108910965: actin-like protein 6B isoform X1 [K11652]
* Bap55 (108912026): actin-like protein 6B [K11652]
* BCL7-like (108916307): B-cell CLL/lymphoma 7 protein family member A [K25605]
* osa (108909920): trithorax group protein osa isoform X1 [K11653]
* 108909625: zinc finger protein ubi-d4 B [K13196]
* 108908626: AT-rich interactive domain-containing protein 2 isoform X1 [K11765]
* 108907710: protein polybromo-1 isoform X1 [K11757]
* Brd7-9 (108904600): bromodomain-containing protein 7 [K11723]
* Ino80 (108907522): putative DNA helicase Ino80 [K11665; EC 5.6.2.-]
* 108917810: INO80 complex subunit B [K11666]
* 108917827: INO80 complex subunit C [K11667]
* 108907925: uncharacterized protein LOC108907925 [K11669]
* 108912141: nuclear factor related to kappa-B-binding protein [K11671]
* Rcd5 (108903782): microspherule protein 1 [K11674]
* Uch-L5 (108908294): ubiquitin carboxyl-terminal hydrolase isozyme L5 [K05610; EC 3.4.19.12]
* pont (108917657): ruvB-like helicase 1 [K04499; EC 5.6.2.4]
* rept (108910187): ruvB-like 2 [K11338; EC 5.6.2.3]
* Arp5 (108905948): actin-related protein 5 [K11672]
* Arp8 (108908139): actin-related protein 8 [K11673]
* Pho (108908544): transcriptional repressor protein YY1 [K09201]
* 108910355: HMG1/2-like protein [K11680]
* dom (108904569): helicase domino [K11661; EC 5.6.2.-]
* DMAP1 (108908126): DNA methyltransferase 1-associated protein 1 isoform X1 [K11324]
* Gas41 (108916405): YEATS domain-containing protein 4 [K11341]
* YL-1 (108913628): vacuolar protein sorting-associated protein 72 homolog [K11664]
* His2Av (108904433): histone H2A.V [K11251]
* 108908205: histone H2A [K11251]
* Arp6 (108907407): actin-related protein 6 [K11662]
* 108906909: zinc finger HIT domain-containing protein 1 [K11663]
* Nipped-A (108906376): LOW QUALITY PROTEIN: transformation/transcription domain-associated protein [K08874]
* MRG15 (108905509): mortality factor 4-like protein 1 [K11339]
* MrgBP (108913480): MRG/MORF4L-binding protein [K11343]
* Brd8 (108904849): bromodomain-containing protein 8 [K11321]
* Ing3 (108910172): inhibitor of growth protein 3 [K11319]
* E(Pc) (108913422): enhancer of polycomb homolog 1 [K11322]
* Eaf6 (108904959): chromatin modification-related protein MEAF6 [K11344]
* 108911259: histone acetyltransferase Tip60 [K11304; EC 2.3.1.48]
